Terpenoid backbone biosynthesis - Gordonia phthalatica
KEGG pathway goq00900
Organism: Gordonia phthalatica (Prokaryotes > Bacteria > Actinomycetota > Gordonia)
The steps and any description are KEGG's general ones. This genome's genes are matched to them by orthology.
Class: Metabolism > Metabolism of terpenoids and polyketides

Terpenoids, also known as isoprenoids, are a large class of natural products consisting of isoprene (C5) units. There are two biosynthetic pathways, the mevalonate pathway and the non-mevalonate pathway or the MEP/DOXP pathway, for the terpenoid building blocks: isopentenyl diphosphate (IPP) and dimethylallyl diphosphate (DMAPP). The action of prenyltransferases then generates higher-order building blocks: geranyl diphosphate (GPP), farsenyl diphosphate (FPP), and geranylgeranyl diphosphate (GGPP), which are the precursors of monoterpenoids (C10), sesquiterpenoids (C15), and diterpenoids (C20), respectively. Condensation of these building blocks gives rise to the precursors of sterols (C30) and carotenoids (C40). The MEP/DOXP pathway is absent in higher animals and fungi, but in green plants the MEP/DOXP and mevalonate pathways co-exist in separate cellular compartments. The MEP/DOXP pathway, operating in the plastids, is responsible for the formation of essential oil monoterpenes and linalyl acetate, some sesquiterpenes, diterpenes, and carotenoids and phytol. The mevalonate pathway, operating in the cytosol, gives rise to triterpenes, sterols, and most sesquiterpenes.

C5 isoprenoid biosynthesis, non-mevalonate pathway (module M00096, partly present):
Step 1: D-Glyceraldehyde 3-phosphate + Pyruvate <=> 1-Deoxy-D-xylulose 5-phosphate. Pyruvate + D-Glyceraldehyde 3-phosphate <=> 1-Deoxy-D-xylulose 5-phosphate + CO2 (R05636, EC 2.2.1.7). Catalysed by 1-deoxy-D-xylulose-5-phosphate synthase: ACH46_09385.
Step 2: 1-Deoxy-D-xylulose 5-phosphate => 2-C-Methyl-D-erythritol 4-phosphate. 2-C-Methyl-D-erythritol 4-phosphate + NADP+ <=> 1-Deoxy-D-xylulose 5-phosphate + NADPH + H+ (R05688, EC 1.1.1.267). Catalysed by 1-deoxy-D-xylulose-5-phosphate reductoisomerase: ACH46_08600.
Step 3: 2-C-Methyl-D-erythritol 4-phosphate => 4-(Cytidine 5'-diphospho)-2-C-methyl-D-erythritol. 2-C-Methyl-D-erythritol 4-phosphate + CTP <=> 4-(Cytidine 5'-diphospho)-2-C-methyl-D-erythritol + Diphosphate (R05633, EC 2.7.7.60). Catalysed by 2-C-methyl-D-erythritol 4-phosphate cytidylyltransferase: ACH46_17250.
Step 4: 4-(Cytidine 5'-diphospho)-2-C-methyl-D-erythritol => 2-Phospho-4-(cytidine 5'-diphospho)-2-C-methyl-D-erythritol. 4-(Cytidine 5'-diphospho)-2-C-methyl-D-erythritol + ATP <=> 2-Phospho-4-(cytidine 5'-diphospho)-2-C-methyl-D-erythritol + ADP (R05634, EC 2.7.1.148). Catalysed by 4-diphosphocytidyl-2-C-methyl-D-erythritol kinase: ACH46_04580.
Step 5: 2-Phospho-4-(cytidine 5'-diphospho)-2-C-methyl-D-erythritol => 2-C-Methyl-D-erythritol 2,4-cyclodiphosphate. 2-Phospho-4-(cytidine 5'-diphospho)-2-C-methyl-D-erythritol <=> 2-C-Methyl-D-erythritol 2,4-cyclodiphosphate + CMP (R05637, EC 4.6.1.12). Catalysed by 2-C-methyl-D-erythritol 2,4-cyclodiphosphate synthase: ACH46_17245.
Step 6: 2-C-Methyl-D-erythritol 2,4-cyclodiphosphate => 1-Hydroxy-2-methyl-2-butenyl 4-diphosphate. 2-C-Methyl-D-erythritol 2,4-cyclodiphosphate + 2 Reduced ferredoxin <=> 1-Hydroxy-2-methyl-2-butenyl 4-diphosphate + H2O + 2 Oxidized ferredoxin (R08689, EC 1.17.7.1). Catalysed by (E)-4-hydroxy-3-methylbut-2-enyl-diphosphate synthase: ACH46_08610. Alternatively: 1-Hydroxy-2-methyl-2-butenyl 4-diphosphate + H2O + Oxidized flavodoxin <=> 2-C-Methyl-D-erythritol 2,4-cyclodiphosphate + Reduced flavodoxin (R10859, EC 1.17.7.3). Catalysed by (E)-4-hydroxy-3-methylbut-2-enyl-diphosphate synthase: ACH46_08610.
Step 7: 1-Hydroxy-2-methyl-2-butenyl 4-diphosphate => Isopentenyl diphosphate. 1-Hydroxy-2-methyl-2-butenyl 4-diphosphate + 2 Reduced ferredoxin + 2 H+ <=> Isopentenyl diphosphate + 2 Oxidized ferredoxin + H2O (R05884, EC 1.17.7.4). Catalysed by 4-hydroxy-3-methylbut-2-en-1-yl diphosphate reductase: ACH46_06070.
Step 8: Isopentenyl diphosphate <=> Dimethylallyl diphosphate. Reaction R01123. No gene is listed for this step.

C10-C20 isoprenoid biosynthesis, bacteria (module M00364, partly present):
Step 1: Dimethylallyl diphosphate + Isopentenyl diphosphate => Geranyl diphosphate. Dimethylallyl diphosphate + Isopentenyl diphosphate <=> Diphosphate + Geranyl diphosphate (R01658, EC 2.5.1.1). Catalysed by geranylgeranyl diphosphate synthase, type I: ACH46_12560.
Step 2: Geranyl diphosphate + Isopentenyl diphosphate => trans,trans-Farnesyl diphosphate. Geranyl diphosphate + Isopentenyl diphosphate <=> Diphosphate + trans,trans-Farnesyl diphosphate (R02003, EC 2.5.1.10). Catalysed by geranylgeranyl diphosphate synthase, type I: ACH46_12560.
Step 3: trans,trans-Farnesyl diphosphate + Isopentenyl diphosphate => Geranylgeranyl diphosphate. trans,trans-Farnesyl diphosphate + Isopentenyl diphosphate <=> Diphosphate + Geranylgeranyl diphosphate (R02061, EC 2.5.1.29). Catalysed by geranylgeranyl diphosphate synthase, type I: ACH46_12560.

Further reactions:
- Acetyl-CoA <=> Acetoacetyl-CoA. 2 Acetyl-CoA <=> CoA + Acetoacetyl-CoA (R00238, EC 2.3.1.9). Catalysed by acetyl-CoA C-acetyltransferase: ACH46_01565, ACH46_05230, ACH46_05770, ACH46_07345, ACH46_07755, ACH46_17465, ACH46_18870, ACH46_18875, ACH46_19125, ACH46_19620.
- Geranyl diphosphate + Isopentenyl diphosphate => 2-cis,6-trans-Farnesyl diphosphate. Geranyl diphosphate + Isopentenyl diphosphate <=> 2-cis,6-trans-Farnesyl diphosphate + Diphosphate (R08528, EC 2.5.1.68). Catalysed by short-chain Z-isoprenyl diphosphate synthase: ACH46_05330.
- 1-Hydroxy-2-methyl-2-butenyl 4-diphosphate => Dimethylallyl diphosphate. Dimethylallyl diphosphate + 2 Oxidized ferredoxin + H2O <=> 1-Hydroxy-2-methyl-2-butenyl 4-diphosphate + 2 Reduced ferredoxin + 2 H+ (R08210, EC 1.17.7.4). Catalysed by 4-hydroxy-3-methylbut-2-en-1-yl diphosphate reductase: ACH46_06070.
- trans,trans-Farnesyl diphosphate => di-trans,poly-cis-Undecaprenyl diphosphate. trans,trans-Farnesyl diphosphate + 8 Isopentenyl diphosphate <=> di-trans,poly-cis-Undecaprenyl diphosphate + 8 Diphosphate (R06447, EC 2.5.1.31). Catalysed by undecaprenyl diphosphate synthase: ACH46_13700.

Compounds on the reference map, across all species:
Pyruvate; Acetyl-CoA; D-Glyceraldehyde 3-phosphate; Isopentenyl diphosphate; Dimethylallyl diphosphate; Acetoacetyl-CoA; Geranyl diphosphate; Geranylgeranyl diphosphate; (S)-3-Hydroxy-3-methylglutaryl-CoA; (R)-Mevalonate; trans,trans-Farnesyl diphosphate; (R)-5-Phosphomevalonate; (2E,6E)-Farnesol; (R)-5-Diphosphomevalonate; all-trans-Hexaprenyl diphosphate; cis-1,4-Polyisoprene; 2-trans,6-trans-Farnesal; all-trans-Nonaprenyl diphosphate; all-trans-Octaprenyl diphosphate; all-trans-Heptaprenyl diphosphate; all-trans-Pentaprenyl diphosphate; Protein C-terminal S-farnesyl-L-cysteine; di-trans,poly-cis-Undecaprenyl diphosphate; Protein C-terminal S-farnesyl-L-cysteine methyl ester; Phytyl diphosphate; ditrans,polycis-Polyprenyl diphosphate; Polyprenol; 2-C-Methyl-D-erythritol 4-phosphate; 4-(Cytidine 5'-diphospho)-2-C-methyl-D-erythritol; 2-Phospho-4-(cytidine 5'-diphospho)-2-C-methyl-D-erythritol; 1-Deoxy-D-xylulose 5-phosphate; 2-C-Methyl-D-erythritol 2,4-cyclodiphosphate; 1-Hydroxy-2-methyl-2-butenyl 4-diphosphate; Isoprene; 2-cis,6-trans-Farnesyl diphosphate; all-trans-Decaprenyl diphosphate; trans,octacis-Decaprenyl diphosphate; Farnesylcysteine; 2-cis,6-cis-Farnesyl diphosphate; tritrans,heptacis-Undecaprenyl diphosphate; trans,polycis-Polyprenyl diphosphate; S-Farnesyl protein; trans,trans-Farnesyl phosphate; Isopentenyl phosphate; (R)-Mevalonate 3-phosphate; (R)-Mevalonate 3,5-bisphosphate; trans-Anhydromevalonate 5-phosphate

Related pathways:
- Glycolysis / Gluconeogenesis; Steroid biosynthesis; Ubiquinone and other terpenoid-quinone biosynthesis; Cysteine and methionine metabolism; Carotenoid biosynthesis
